Organism: Mycobacterium ulcerans Agy99. Proteins placed by automatic annotation (unreviewed entries).

Other members. Genes: upp (MUL_2675, A0PRM7)

Pathway: UMP biosynthesis via salvage pathway (pyrimidine metabolism) in Mycobacterium ulcerans Agy99.
